Organism: Marinobacter salinexigens. Proteins placed by automatic annotation (unreviewed entries).

Sub-pathway: L-leucine from 3-methyl-2-oxobutanoate
Step 1 of 4: 2-isopropylmalate synthase (EC 2.3.3.13). Genes: leuA (FWJ25_11420, A0A5B0VET5), leuA (FWJ25_06340, A0A5B0VJU6)
  3-methyl-2-oxobutanoate + acetyl-CoA + H2O = (2S)-2-isopropylmalate + CoA + H(+) [RHEA:21524]
Step 2 of 4: 3-isopropylmalate dehydratase (EC 4.2.1.33). Genes: leuD (FWJ25_07040, A0A5B0VKS4), leuC (FWJ25_07035, A0A5B0VLW5), leuC (FWJ25_01585, A0A5B0VN37), leuD (FWJ25_01590, A0A5B0VNB8)
  (2R,3S)-3-isopropylmalate = (2S)-2-isopropylmalate [RHEA:32287]
Step 3 of 4: 3-isopropylmalate dehydrogenase (EC 1.1.1.85). Genes: leuB (FWJ25_07045, A0A5B0VK98)
  (2R,3S)-3-isopropylmalate + NAD(+) = 4-methyl-2-oxopentanoate + CO2 + NADH [RHEA:32271]
Step 4 of 4: branched-chain-amino-acid transaminase (EC 2.6.1.42). Genes: ilvE (FWJ25_15815, A0A5B0VB51)
  L-leucine + 2-oxoglutarate = 4-methyl-2-oxopentanoate + L-glutamate [RHEA:18321]
  L-isoleucine + 2-oxoglutarate = (S)-3-methyl-2-oxopentanoate + L-glutamate [RHEA:24801]
  L-valine + 2-oxoglutarate = 3-methyl-2-oxobutanoate + L-glutamate [RHEA:24813]

Pathway: L-leucine biosynthesis (amino-acid biosynthesis) in Marinobacter salinexigens.
